L-histidine biosynthesis in Penicillium vulpinum

Class: Amino-acid biosynthesis. Proteins placed by automatic annotation (unreviewed entries).

Sub-pathway: L-histidine from 5-phospho-alpha-D-ribose 1-diphosphate
Step 1 of 9: ATP phosphoribosyltransferase (EC 2.4.2.17). Genes: PENVUL_c004G06758 (A0A1V6S9X5)
  1-(5-phospho-beta-D-ribosyl)-ATP + diphosphate = 5-phospho-alpha-D-ribose 1-diphosphate + ATP [RHEA:18473]
Step 3 of 9: phosphoribosyl-AMP cyclohydrolase (EC 3.5.4.19); phosphoribosyl-ATP diphosphatase (EC 3.6.1.31); histidinol dehydrogenase (EC 1.1.1.23). Genes: PENVUL_c037G07640 (A0A1V6RLX7)
  1-(5-phospho-beta-D-ribosyl)-5'-AMP + H2O = 1-(5-phospho-beta-D-ribosyl)-5-[(5-phospho-beta-D-ribosylamino)methylideneamino]imidazole-4-carboxamide [RHEA:20049]
  1-(5-phospho-beta-D-ribosyl)-ATP + H2O = 1-(5-phospho-beta-D-ribosyl)-5'-AMP + diphosphate + H(+) [RHEA:22828]
  L-histidinol + 2 NAD(+) + H2O = L-histidine + 2 NADH + 3 H(+) [RHEA:20641]
Step 4 of 9: 1-(5-phosphoribosyl)-5-[(5-phosphoribosylamino)methylideneamino]imidazole-4-carboxamide isomerase (EC 5.3.1.16). Genes: PENVUL_c001G02867 (A0A1V6SF85)
  1-(5-phospho-beta-D-ribosyl)-5-[(5-phospho-beta-D-ribosylamino)methylideneamino]imidazole-4-carboxamide = 5-[(5-phospho-1-deoxy-D-ribulos-1-ylimino)methylamino]-1-(5-phospho-beta-D-ribosyl)imidazole-4-carboxamide [RHEA:15469]
Step 5 of 9: imidazole glycerol-phosphate synthase (EC 4.3.2.10); glutaminase (EC 3.5.1.2). Genes: PENVUL_c131G01872 (A0A1V6QZM5)
  5-[(5-phospho-1-deoxy-D-ribulos-1-ylimino)methylamino]-1-(5-phospho-beta-D-ribosyl)imidazole-4-carboxamide + L-glutamine = D-erythro-1-(imidazol-4-yl)glycerol 3-phosphate + 5-amino-1-(5-phospho-beta-D-ribosyl)imidazole-4-carboxamide + L-glutamate + H(+) [RHEA:24793]
  L-glutamine + H2O = L-glutamate + NH4(+) [RHEA:15889]
Step 6 of 9: imidazoleglycerol-phosphate dehydratase (EC 4.2.1.19). Genes: PENVUL_c027G07019 (A0A1V6RUL2)
  D-erythro-1-(imidazol-4-yl)glycerol 3-phosphate = 3-(imidazol-4-yl)-2-oxopropyl phosphate + H2O [RHEA:11040]
Step 8 of 9: histidinol-phosphatase (EC 3.1.3.15). Genes: PENVUL_c002G01287 (A0A1V6SC64)
  L-histidinol phosphate + H2O = L-histidinol + phosphate [RHEA:14465]
